2-O-alpha-Mannosyl-D-glycerate Degradation (SMP0489612, PW513482)

Organism: [Clostridium] citroniae WAL-17108
Category: Metabolite Pathway / Metabolic
Propagated by homology from SMP0002108

Description:
2-O-α-Mannosyl-D-glycerate (MG; also named as Alpha-Mannosylglycerate) is an organic compound that will affect the osmosis in hyperthermophilic archaea and bacteria. In E.coli, 2-O-α-mannosyl-D-glycerate PTS permease (mngA) import MG into cell, and then phosphorylate MG to 2-O-(6-phospho-α-mannosyl)-D-glycerate by phosphocarrier protein HPr. 2-O-(6-phospho-α-mannosyl)-D-glycerate is converted to glyceric acid as well as mannose 6-phosphate by alpha-mannosidase mngB. Finally, glyceric acid is catalyzed to 2-Phospho-D-glyceric acid with ATP as energy source by Glycerate kinase 2. E.coli can't use MG as osmotic stress protection, but it can use MG as a carbon source.

Reactions among these elements:
1. Glyceric acid + Adenosine triphosphate => 2-Phospho-D-glyceric acid + Adenosine diphosphate + Hydrogen Ion; catalysed by glycerate kinase

Proteins:
Glycerate kinase

Genes in the diagram:
HMPREF9469_01877, HMPREF9469_03017, HMPREF9469_00324, HMPREF9469_04244

Compounds and other labels in the diagram:
2(α-D-Mannosyl)-D-glycerate; 2-O-(6-Phospho-α-mannosyl)-D-glycerate; 2-Phospho-D-glyceric acid; Adenosine diphosphate; Adenosine triphosphate; Gluconeogenesis; Glyceric acid; Hydrogen Ion; L-Malic acid; Mannose 6-phosphate; Protein; Water